Heme A biosynthesis in Hasllibacter halocynthiae

Class: Porphyrin-containing compound metabolism. Proteins placed by automatic annotation (unreviewed entries).

Sub-pathway: heme A from heme O
Step 1 of 1: heme a synthase (EC 1.17.99.9). Genes: ctaA (BCF33_0814, A0A2T0X8C6)
  Fe(II)-heme o + 2 A + H2O = Fe(II)-heme a + 2 AH2 [RHEA:63388]
